Ether lipid metabolism - Thiorhodovibrio winogradskyi
KEGG pathway twg00565
Organism: Thiorhodovibrio winogradskyi (Prokaryotes > Bacteria > other Gammaproteobacteria > Thiorhodovibrio)
Genes are placed on KEGG's reference pathway by orthology. The organism may not use every step.
Class: Metabolism > Lipid metabolism

Reactions:
O-1-Alk-1-enyl-2-acyl-sn-glycero-3-phosphoethanolamine => 1-(1-Alkenyl)-sn-glycero-3-phosphoethanolamine. O-1-Alk-1-enyl-2-acyl-sn-glycero-3-phosphoethanolamine + H2O <=> 1-(1-Alkenyl)-sn-glycero-3-phosphoethanolamine + Carboxylate (R07379, EC 3.1.1.4). Catalysed by phospholipase A1/A2: pldA (Thiowin_03491).
O-1-Alk-1-enyl-2-acyl-sn-glycero-3-phosphoethanolamine => 2-Acyl-1-(1-alkenyl)-sn-glycero-3-phosphate. O-1-Alk-1-enyl-2-acyl-sn-glycero-3-phosphoethanolamine + H2O <=> 2-Acyl-1-(1-alkenyl)-sn-glycero-3-phosphate + Ethanolamine (R07385, EC 3.1.4.4). Catalysed by phospholipase D1/2: clsA_2 (Thiowin_01080).
1-Radyl-2-acyl-sn-glycero-3-phosphocholine => 1-Organyl-2-lyso-sn-glycero-3-phosphocholine. 1-Radyl-2-acyl-sn-glycero-3-phosphocholine + H2O <=> 1-Organyl-2-lyso-sn-glycero-3-phosphocholine + Carboxylate (R07387, EC 3.1.1.4). Catalysed by phospholipase A1/A2: pldA.
